Organism: Methylobacterium planeticum. Proteins placed by automatic annotation (unreviewed entries).

Sub-pathway: protoheme from protoporphyrin-IX
Step 1 of 1: protoporphyrin ferrochelatase (EC 4.98.1.1); coproporphyrin ferrochelatase (EC 4.99.1.9). Genes: hemH (F6X51_03465, A0A6N6MXZ8)
  heme b + 2 H(+) = protoporphyrin IX + Fe(2+) [RHEA:22584]
  Fe-coproporphyrin III + 2 H(+) = coproporphyrin III + Fe(2+) [RHEA:49572]

Pathway: protoheme biosynthesis (porphyrin-containing compound metabolism) in Methylobacterium planeticum.
